Glutathione metabolism in Lentinus brumalis

Class: Sulfur metabolism. Proteins placed by automatic annotation (unreviewed entries).

Member: glutathione gamma-glutamate hydrolase (EC 3.4.19.13); gamma-glutamyltransferase (EC 2.3.2.2). Genes: OH76DRAFT_1340202 (A0A371DRL5)
  glutathione + H2O = L-cysteinylglycine + L-glutamate [RHEA:28807]
  an S-substituted glutathione + H2O = an S-substituted L-cysteinylglycine + L-glutamate [RHEA:59468]
  an N-terminal (5-L-glutamyl)-[peptide] + an alpha-amino acid = 5-L-glutamyl amino acid + an N-terminal L-alpha-aminoacyl-[peptide] [RHEA:23904]
